Target: Tpm4
Organism: Rattus norvegicus (translated from human by orthology)
Evidence: text mining, prediction, high-throughput screens or automatic expansion of pathway diagrams; not curated as such by hand
Identifier: P09495
Protein name: Tropomyosin alpha-4 chain

Text-mined or predicted regulation:
- Transcription factors without a cited paper, each regulates transcription of Tpm4: A0A0G2K7Q3, A0A8I6ASJ8, A0A8I6GBK7, A6HJ62, A6HRJ3, A6HTZ6, A6K0R2, Atf2, Bach2, Elk1, Foxm1, Foxp2, Hnf4g, Irf2, Lyl1, Meis1, Neurod1, Nfatc1, Nr2f6, Nrif1, Pax5, Smad5, Snai2, Sox9, Sp4, Tbp, Yy1, Zfp1007l1, Zfp273l-ps1, Zfp658, Zkscan1 [ReMap, DoRothEA confidence D]; A0A8I5ZMQ8, Esr1, Fos, Foxa1, Gata3, Hnf4a, Tal1, Tfap2c [PAZAR, DoRothEA confidence D]; A6JIQ4 [ARACNe-GTEx, ENCODE-proximal, HOCOMOCO, ReMap, DoRothEA confidence B]; A6JNT8, Jund [ENCODE-proximal]; A6K4S7, Tcf3 [HOCOMOCO, ReMap, DoRothEA confidence C]; Bcl6 [HOCOMOCO, JASPAR, ReMap, DoRothEA confidence C]; Egr1, Gata2 [JASPAR, PAZAR, DoRothEA confidence C]; Ets1 [ARACNe-GTEx, PAZAR, ReMap, DoRothEA confidence B]; Zfp263 [HOCOMOCO, JASPAR, PAZAR, DoRothEA confidence C]